# Histidine metabolism - Clostridium estertheticum
KEGG pathway ceu00340
Organism: Clostridium estertheticum (Prokaryotes > Bacteria > Clostridia > Clostridium)
The steps and any description are KEGG's general ones. This genome's genes are matched to them by orthology.
Class: Metabolism > Amino acid metabolism

[Histidine degradation, histidine => N-formiminoglutamate => glutamate (module M00045, complete in this genome)]
Step 1: L-Histidine => Urocanate. L-Histidine <=> Urocanate + Ammonia (R01168, EC 4.3.1.3). Catalysed by histidine ammonia-lyase: A7L45_08050.
Step 2: Urocanate => 4-Imidazolone-5-propanoate. 4-Imidazolone-5-propanoate <=> Urocanate + H2O (R02914, EC 4.2.1.49). Catalysed by urocanate hydratase: A7L45_08065.
Step 3: 4-Imidazolone-5-propanoate => N-Formimino-L-glutamate. 4-Imidazolone-5-propanoate + H2O <=> N-Formimino-L-glutamate (R02288, EC 3.5.2.7). Catalysed by imidazolonepropionase: A7L45_08070.
Step 4: N-Formimino-L-glutamate => N-Formyl-L-glutamate. Reaction R02286. No gene is listed for this step.
Step 5: N-Formyl-L-glutamate => L-Glutamate. Reaction R00525. No gene is listed for this step.
- Alternative to steps 4-5: N-Formimino-L-glutamate => L-Glutamate. N-Formimino-L-glutamate + H2O <=> L-Glutamate + Formamide (R02285, EC 3.5.3.8). Catalysed by formiminoglutamase: A7L45_08085. Alternatively: 5-Formiminotetrahydrofolate + L-Glutamate <=> Tetrahydrofolate + N-Formimino-L-glutamate (R02287, EC 2.1.2.5). Catalysed by glutamate formiminotransferase / 5-formyltetrahydrofolate cyclo-ligase: A7L45_08075.

[Histidine biosynthesis, PRPP => histidine (module M00026, partly present)]
Step 1: 5-Phospho-alpha-D-ribose 1-diphosphate <=> 1-(5-Phospho-D-ribosyl)-ATP. 1-(5-Phospho-D-ribosyl)-ATP + Diphosphate <=> ATP + 5-Phospho-alpha-D-ribose 1-diphosphate (R01071, EC 2.4.2.17). Catalysed by ATP phosphoribosyltransferase: A7L45_10475; ATP phosphoribosyltransferase regulatory subunit: A7L45_10470.
Step 2: 1-(5-Phospho-D-ribosyl)-ATP => Phosphoribosyl-AMP. 1-(5-Phospho-D-ribosyl)-ATP + H2O <=> Phosphoribosyl-AMP + Diphosphate (R04035, EC 3.6.1.31). Catalysed by phosphoribosyl-ATP pyrophosphohydrolase: A7L45_10515.
Step 3: Phosphoribosyl-AMP => 5-(5-Phospho-D-ribosylaminoformimino)-1-(5-phosphoribosyl)-imidazole-4-carboxamide. Reaction R04037. No gene is listed for this step.
Step 4: 5-(5-Phospho-D-ribosylaminoformimino)-1-(5-phosphoribosyl)-imidazole-4-carboxamide <=> N-(5'-Phospho-D-1'-ribulosylformimino)-5-amino-1-(5''-phospho-D-ribosyl)-4-imidazolecarboxamide (R04640, EC 5.3.1.16). Catalysed by phosphoribosylformimino-5-aminoimidazole carboxamide ribotide isomerase: A7L45_10500.
Step 5: N-(5'-Phospho-D-1'-ribulosylformimino)-5-amino-1-(5''-phospho-D-ribosyl)-4-imidazolecarboxamide => D-erythro-1-(Imidazol-4-yl)glycerol 3-phosphate. N-(5'-Phospho-D-1'-ribulosylformimino)-5-amino-1-(5''-phospho-D-ribosyl)-4-imidazolecarboxamide + L-Glutamine <=> D-erythro-1-(Imidazol-4-yl)glycerol 3-phosphate + 1-(5'-Phosphoribosyl)-5-amino-4-imidazolecarboxamide + L-Glutamate (R04558, EC 4.3.2.10). Catalysed by imidazole glycerol-phosphate synthase subunit HisF: A7L45_10505; imidazole glycerol-phosphate synthase subunit HisH: A7L45_10495.
Step 6: D-erythro-1-(Imidazol-4-yl)glycerol 3-phosphate => 3-(Imidazol-4-yl)-2-oxopropyl phosphate. D-erythro-1-(Imidazol-4-yl)glycerol 3-phosphate <=> 3-(Imidazol-4-yl)-2-oxopropyl phosphate + H2O (R03457, EC 4.2.1.19). Catalysed by imidazoleglycerol-phosphate dehydratase: hisB (A7L45_10490).
Step 7: 3-(Imidazol-4-yl)-2-oxopropyl phosphate <=> L-Histidinol phosphate. L-Histidinol phosphate + 2-Oxoglutarate <=> 3-(Imidazol-4-yl)-2-oxopropyl phosphate + L-Glutamate (R03243, EC 2.6.1.9). Catalysed by histidinol-phosphate aminotransferase: A7L45_10485.
Step 8: L-Histidinol phosphate => L-Histidinol. L-Histidinol phosphate + H2O <=> L-Histidinol + Orthophosphate (R03013, EC 3.1.3.15). Catalysed by histidinol-phosphatase (PHP family): A7L45_11635.
Step 9: L-Histidinol => L-Histidinal. L-Histidinol + NAD+ <=> L-Histidinal + NADH + H+ (R03012, EC 1.1.1.23). Catalysed by histidinol dehydrogenase: A7L45_10480.
Step 10: L-Histidinal => L-Histidine. L-Histidinal + H2O + NAD+ <=> L-Histidine + NADH + H+ (R01163, EC 1.1.1.23). Catalysed by histidinol dehydrogenase: A7L45_10480.

[Further reactions]
- Imidazole-4-acetaldehyde => Imidazole-4-acetate. Imidazole-4-acetaldehyde + NAD+ + H2O <=> Imidazole-4-acetate + NADH + H+ (R04065, EC 1.2.1.3). Catalysed by aldehyde dehydrogenase (NAD+): A7L45_02780.

[Modules complete in this genome]
- Histidine degradation, histidine => N-formiminoglutamate => glutamate (M00045)
